# Tyrosine metabolism - Mycolicibacter virginiensis
KEGG pathway mvm00350
Organism: Mycolicibacter virginiensis (Prokaryotes > Bacteria > Actinomycetota > Mycolicibacter)
Genes are placed on KEGG's reference pathway by orthology. The organism may not use every step.
Class: Metabolism > Amino acid metabolism

[Reactions]
* L-Tyrosine <=> 3-(4-Hydroxyphenyl)pyruvate. L-Tyrosine + 2-Oxoglutarate <=> 3-(4-Hydroxyphenyl)pyruvate + L-Glutamate (R00734, EC 2.6.1.9). Catalysed by histidinol-phosphate aminotransferase: hisC (MJO54_22120), MJO54_03435, MJO54_12065.
* Homogentisate => 4-Maleylacetoacetate. Homogentisate + Oxygen <=> 4-Maleylacetoacetate (R02519, EC 1.13.11.5). Catalysed by homogentisate 1,2-dioxygenase: MJO54_16305.
* 3,4-Dihydroxyphenylacetaldehyde => 3,4-Dihydroxyphenylacetate. 3,4-Dihydroxyphenylacetaldehyde + NAD+ + H2O <=> 3,4-Dihydroxyphenylacetate + NADH + H+ (R03300, EC 1.2.1.39). Catalysed by phenylacetaldehyde dehydrogenase: MJO54_19755.
* 3,4-Dihydroxyphenylacetate => Homovanillate. S-Adenosyl-L-methionine + 3,4-Dihydroxyphenylacetate <=> S-Adenosyl-L-homocysteine + Homovanillate (R03304, EC 2.1.1.6). Catalysed by catechol O-methyltransferase: MJO54_10660.
* Tyramine => 4-Hydroxyphenylacetaldehyde. Tyramine + H2O + Oxygen <=> 4-Hydroxyphenylacetaldehyde + Ammonia + Hydrogen peroxide (R02382, EC 1.4.3.4). Catalysed by monoamine oxidase: MJO54_04785.
* 4-Hydroxyphenylacetaldehyde <=> 4-Hydroxyphenylacetate. 4-Hydroxyphenylacetaldehyde + NAD+ + H2O <=> 4-Hydroxyphenylacetate + NADH + H+ (R02695, EC 1.2.1.39). Catalysed by phenylacetaldehyde dehydrogenase: MJO54_19755.
* Succinate semialdehyde => Succinate. Succinate semialdehyde + NAD+ + H2O <=> Succinate + NADH + H+ (R00713, EC 1.2.1.16). Catalysed by succinate-semialdehyde dehydrogenase / glutarate-semialdehyde dehydrogenase: MJO54_20550, MJO54_01090.
* Succinate semialdehyde => Succinate. Succinate semialdehyde + NADP+ + H2O <=> Succinate + NADPH + H+ (R00714, EC 1.2.1.16, 1.2.1.79). Catalysed by succinate-semialdehyde dehydrogenase / glutarate-semialdehyde dehydrogenase: MJO54_20550, MJO54_01090.
* Dopamine => 3,4-Dihydroxyphenylacetaldehyde. Dopamine + H2O + Oxygen <=> 3,4-Dihydroxyphenylacetaldehyde + Ammonia + Hydrogen peroxide (R04300, EC 1.4.3.4). Catalysed by monoamine oxidase: MJO54_04785.
* Dopamine => 3-Methoxytyramine. S-Adenosyl-L-methionine + Dopamine <=> S-Adenosyl-L-homocysteine + 3-Methoxytyramine (R04301, EC 2.1.1.6). Catalysed by catechol O-methyltransferase: MJO54_10660.
* 3-Methoxytyramine => 3-Methoxy-4-hydroxyphenylacetaldehyde. 3-Methoxytyramine + H2O + Oxygen <=> 3-Methoxy-4-hydroxyphenylacetaldehyde + Hydrogen peroxide + Ammonia (R04890, EC 1.4.3.4). Catalysed by monoamine oxidase: MJO54_04785.
* L-Noradrenaline => 3,4-Dihydroxymandelaldehyde. L-Noradrenaline + H2O + Oxygen <=> 3,4-Dihydroxymandelaldehyde + Ammonia + Hydrogen peroxide (R02532, EC 1.4.3.4). Catalysed by monoamine oxidase: MJO54_04785.
* 3,4-Dihydroxymandelate <=> 3-Methoxy-4-hydroxymandelate. S-Adenosyl-L-methionine + 3,4-Dihydroxymandelate <=> S-Adenosyl-L-homocysteine + 3-Methoxy-4-hydroxymandelate (R04887, EC 2.1.1.6). Catalysed by catechol O-methyltransferase: MJO54_10660.
* L-Noradrenaline => L-Normetanephrine. S-Adenosyl-L-methionine + L-Noradrenaline <=> S-Adenosyl-L-homocysteine + L-Normetanephrine (R02534, EC 2.1.1.6). Catalysed by catechol O-methyltransferase: MJO54_10660.
* L-Normetanephrine => 3-Methoxy-4-hydroxyphenylglycolaldehyde. L-Normetanephrine + H2O + Oxygen <=> 3-Methoxy-4-hydroxyphenylglycolaldehyde + Ammonia + Hydrogen peroxide (R04893, EC 1.4.3.4). Catalysed by monoamine oxidase: MJO54_04785.
* L-Adrenaline => 3,4-Dihydroxymandelaldehyde. L-Adrenaline + H2O + Oxygen <=> 3,4-Dihydroxymandelaldehyde + Methylamine + Hydrogen peroxide (R02919, EC 1.4.3.4). Catalysed by monoamine oxidase: MJO54_04785.
* L-Adrenaline => L-Metanephrine. S-Adenosyl-L-methionine + L-Adrenaline <=> S-Adenosyl-L-homocysteine + L-Metanephrine (R02920, EC 2.1.1.6). Catalysed by catechol O-methyltransferase: MJO54_10660.
* L-Metanephrine => 3-Methoxy-4-hydroxyphenylglycolaldehyde. L-Metanephrine + H2O + Oxygen <=> 3-Methoxy-4-hydroxyphenylglycolaldehyde + Hydrogen peroxide + Methylamine (R04894, EC 1.4.3.4). Catalysed by monoamine oxidase: MJO54_04785.
* 3,4-Dihydroxyphenylethyleneglycol <=> 3,4-Dihydroxymandelaldehyde. 3,4-Dihydroxyphenylethyleneglycol + NAD+ <=> 3,4-Dihydroxymandelaldehyde + NADH + H+ (R04880, EC 1.1.1.1). Catalysed by alcohol dehydrogenase: MJO54_05340, MJO54_09865, MJO54_13345; S-(hydroxymethyl)glutathione dehydrogenase / alcohol dehydrogenase: MJO54_20305, MJO54_00770; alcohol dehydrogenase, propanol-preferring: MJO54_11170.
* 3,4-Dihydroxyphenylethyleneglycol => 3-Methoxy-4-hydroxyphenylethyleneglycol. S-Adenosyl-L-methionine + 3,4-Dihydroxyphenylethyleneglycol <=> S-Adenosyl-L-homocysteine + 3-Methoxy-4-hydroxyphenylethyleneglycol (R04881, EC 2.1.1.6). Catalysed by catechol O-methyltransferase: MJO54_10660.

[Compounds on the reference map, across all species]
Pyruvate; Succinate; L-Tyrosine; Fumarate; Phenol; Acetoacetate; Succinate semialdehyde; 3,4-Dihydroxy-L-phenylalanine; Tyramine; Hydroquinone; Homogentisate; L-Noradrenaline; 2,5-Dihydroxybenzoate; 4-Hydroxyphenylacetate; L-Adrenaline; 4-Coumarate; Dopaquinone; 4-Maleylacetoacetate; 3,5-Diiodo-L-tyrosine; 4-Fumarylacetoacetate; 3,4-Dihydroxyphenylacetate; 3-(4-Hydroxyphenyl)pyruvate; Maleic acid; L-Dopachrome; Thyroxine; Rosmarinate; Maleylpyruvate; N-Methyltyramine; Triiodothyronine; 3-Fumarylpyruvate; 3-Iodo-L-tyrosine; 2-Oxohept-3-enedioate; 4-Chlorophenylacetate; Dopamine; 4-Hydroxyphenylacetaldehyde; (R)-3-(4-Hydroxyphenyl)lactate; 3,4-Dihydroxyphenylacetaldehyde; 3-(3,4-Dihydroxyphenyl)pyruvate; 5-Carboxy-2-oxohept-3-enedioate; 5,6-Dihydroxyindole-2-carboxylate; 5-Carboxymethyl-2-hydroxymuconate; 3-Amino-3-(4-hydroxyphenyl)propanoate; 2-Hydroxy-5-carboxymethylmuconate semialdehyde; 4-(L-Alanin-3-yl)-2-hydroxy-cis,cis-muconate 6-semialdehyde; 5-(L-Alanin-3-yl)-2-hydroxy-cis,cis-muconate 6-semialdehyde; 4-Hydroxyphenylacetyl-CoA; 2-Hydroxy-3-(4-hydroxyphenyl)propenoate; 3,4-Dihydroxyphenylethyleneglycol; 3,4-Dihydroxymandelaldehyde; 5,6-Dihydroxyindole; Indole-5,6-quinone; 3,4-Dihydroxymandelate; 3-Methoxy-4-hydroxyphenylacetaldehyde; Homovanillate; 3-Methoxy-4-hydroxyphenylglycolaldehyde; 3-Methoxy-4-hydroxymandelate; Gentisate aldehyde; 3-Methoxytyramine; L-Metanephrine; L-Normetanephrine; 3-Hydroxyphenylacetate; 3-Methoxy-4-hydroxyphenylethyleneglycol; 4-Hydroxyphenylacetylglutamic acid; p-Hydroxyphenylacetylglycine; 2-Hydroxyhepta-2,4-dienedioate; 2-Carboxy-2,3-dihydro-5,6-dihydroxyindole; 4-Hydroxyphenylethanol; Salidroside; Stizolobate; Stizolobinate; Hordenine; 2,4-Dihydroxyhept-2-enedioate; 3,4-Dihydroxyphenylpropanoate; Cysteinyldopa; Phaeomelanin; Eumelanin; 5,6-Indolequinone-2-carboxylic acid; (R)-3-(3,4-Dihydroxyphenyl)lactate

[Related pathways]
* Citrate cycle (TCA cycle); Phenylalanine metabolism; Phenylalanine, tyrosine and tryptophan biosynthesis; Pyruvate metabolism; Dioxin degradation; Butanoate metabolism
